MapMan bin: Cytoskeleton organisation > microtubular network > Dynein microtubule-based motor protein complex > intermediate chain
Species: Marchantia polymorpha
Database: MapMan bin assignment (PLAZA 5.0)
Identifier: 20.1.4.2
Parent bin: Cytoskeleton organisation > microtubular network > Dynein microtubule-based motor protein complex

Genes assigned to this bin (1):
- Mapoly0055s0096
